Organism: Halolamina pelagica. Proteins placed by automatic annotation (unreviewed entries).

Other members. Genes: SY89_02932 (A0A0N8I0F6), SAMN05216277_11826 (A0A1I5VJD0)

Pathway: fatty acid beta-oxidation (lipid metabolism) in Halolamina pelagica.
